Fructose and mannose metabolism - Rhizorhabdus wittichii RW1
KEGG pathway swi00051
Organism: Rhizorhabdus wittichii RW1 (Prokaryotes > Bacteria > Alphaproteobacteria > Rhizorhabdus)
Genes are placed on KEGG's reference pathway by orthology. The organism may not use every step.
Class: Metabolism > Carbohydrate metabolism

## GDP-Man biosynthesis, Fru-6P => GDP-Man (module M01000, complete in this genome)
1) D-Fructose 6-phosphate <=> D-Mannose 6-phosphate. D-Mannose 6-phosphate <=> D-Fructose 6-phosphate (R00772, EC 5.3.1.8). Catalysed by mannose-6-phosphate isomerase: Swit_4499.
2) D-Mannose 6-phosphate <=> D-Mannose 1-phosphate (R01818, EC 5.4.2.8). Catalysed by phosphomannomutase: Swit_2791.
3) D-Mannose 1-phosphate => GDP-mannose. GTP + D-Mannose 1-phosphate <=> Diphosphate + GDP-mannose (R00885, EC 2.7.7.13). Catalysed by mannose-1-phosphate guanylyltransferase: Swit_3438.

## Further reactions
- D-Fructose => D-Fructose 6-phosphate. ATP + D-Fructose <=> ADP + D-Fructose 6-phosphate (R00760, EC 2.7.1.4). Catalysed by fructokinase: Swit_1151.
- D-Fructose 6-phosphate => D-Fructose 1,6-bisphosphate. ATP + D-Fructose 6-phosphate <=> ADP + D-Fructose 1,6-bisphosphate (R00756, EC 2.7.1.11). Catalysed by ATP-dependent phosphofructokinase / diphosphate-dependent phosphofructokinase: Swit_3015.
- D-Fructose 1,6-bisphosphate => D-Fructose 6-phosphate. D-Fructose 1,6-bisphosphate + H2O <=> D-Fructose 6-phosphate + Orthophosphate (R00762, EC 3.1.3.11). Catalysed by fructose-1,6-bisphosphatase II / sedoheptulose-1,7-bisphosphatase: Swit_4732.
- D-Fructose 6-phosphate <=> D-Fructose 1,6-bisphosphate. Diphosphate + D-Fructose 6-phosphate <=> Orthophosphate + D-Fructose 1,6-bisphosphate (R00764, EC 2.7.1.90). Catalysed by ATP-dependent phosphofructokinase / diphosphate-dependent phosphofructokinase: Swit_3015.
- D-Fructose 1,6-bisphosphate <=> D-Glyceraldehyde 3-phosphate. D-Fructose 1,6-bisphosphate <=> Glycerone phosphate + D-Glyceraldehyde 3-phosphate (R01068, EC 4.1.2.13). Catalysed by fructose-bisphosphate aldolase, class I: Swit_2606.
- D-Glyceraldehyde 3-phosphate <=> Glycerone phosphate (R01015, EC 5.3.1.1). Catalysed by triosephosphate isomerase (TIM): Swit_2350.
- D-Fructose 1-phosphate <=> Glycerone phosphate + D-Glyceraldehyde (R02568, EC 4.1.2.13). Catalysed by fructose-bisphosphate aldolase, class I: Swit_2606.
- D-Mannose => D-Mannose 6-phosphate. Protein N(pi)-phospho-L-histidine + D-Mannose <=> Protein histidine + D-Mannose 6-phosphate (R02630, EC 2.7.1.191). Catalysed by mannose PTS system EIIA component: Swit_0398.
- D-Sorbitol <=> D-Fructose. D-Sorbitol + NAD+ <=> D-Fructose + NADH + H+ (R00875, EC 1.1.1.-). Catalysed by galactitol 2-dehydrogenase / sorbitol dehydrogenase: Swit_2003.
- L-Fuculose 1-phosphate => (S)-Lactaldehyde + Glycerone phosphate. L-Fuculose 1-phosphate <=> Glycerone phosphate + (S)-Lactaldehyde (R02262, EC 4.1.2.17). Catalysed by L-fuculose-phosphate aldolase: Swit_1648.
- D-Allose 6-phosphate <=> D-Allulose 6-phosphate (R09030, EC 5.3.1.6). Catalysed by ribose 5-phosphate isomerase B: Swit_1130.

## Modules complete in this genome
- GDP-Man biosynthesis, Fru-6P => GDP-Man (M01000)
